Aminoacyl-tRNA biosynthesis - Luteolibacter sp. LG18
KEGG pathway lui00970
Organism: Luteolibacter sp. LG18 (Prokaryotes > Bacteria > Verrucomicrobiota > Luteolibacter)
Projected from a reference pathway through KEGG orthologs, so not all of it need apply to this organism.
Class: Genetic Information Processing > Translation

Reactions:
L-Asparaginyl-tRNA(Asn) => L-Aspartyl-tRNA(Asn). L-Asparaginyl-tRNA(Asn) + L-Glutamate + Orthophosphate + ADP <=> L-Aspartyl-tRNA(Asn) + L-Glutamine + ATP + H2O (R04212, EC 6.3.5.6). Catalysed by aspartyl-tRNA(Asn)/glutamyl-tRNA(Gln) amidotransferase subunit A: gatA (llg_04110); aspartyl-tRNA(Asn)/glutamyl-tRNA(Gln) amidotransferase subunit B: gatB (llg_35790); aspartyl-tRNA(Asn)/glutamyl-tRNA(Gln) amidotransferase subunit C: gatC (llg_04120).
Glutaminyl-tRNA => L-Glutamyl-tRNA(Gln). Glutaminyl-tRNA + L-Glutamate + Orthophosphate + ADP <=> L-Glutamyl-tRNA(Gln) + L-Glutamine + ATP + H2O (R03905, EC 6.3.5.7). Catalysed by aspartyl-tRNA(Asn)/glutamyl-tRNA(Gln) amidotransferase subunit A: gatA; aspartyl-tRNA(Asn)/glutamyl-tRNA(Gln) amidotransferase subunit B: gatB; aspartyl-tRNA(Asn)/glutamyl-tRNA(Gln) amidotransferase subunit C: gatC.

Other genes on the map:
llg_t00180: tRNA-Ala [K14218]
llg_t00250: tRNA-Ala [K14218]
llg_t00270: tRNA-Ala [K14218]
llg_t00300: tRNA-Ala [K14218]
llg_t00350: tRNA-Ala [K14218]
llg_t00360: tRNA-Ala [K14218]
llg_t00120: tRNA-Arg [K14219]
llg_t00200: tRNA-Arg [K14219]
llg_t00410: tRNA-Arg [K14219]
llg_t00430: tRNA-Arg [K14219]
llg_t00560: tRNA-Asn [K14220]
llg_t00460: tRNA-Asp [K14221]
llg_t00470: tRNA-Asp [K14221]
llg_t00110: tRNA-Cys [K14222]
llg_t00500: tRNA-Gln [K14223]
llg_t00510: tRNA-Gln [K14223]
llg_t00050: tRNA-Glu [K14224]
llg_t00060: tRNA-Glu [K14224]
llg_t00040: tRNA-Gly [K14225]
llg_t00150: tRNA-Gly [K14225]
llg_t00160: tRNA-Gly [K14225]
llg_t00230: tRNA-Gly [K14225]
llg_t00210: tRNA-His [K14226]
llg_t00190: tRNA-Ile [K14227]
llg_t00260: tRNA-Ile [K14227]
llg_t00310: tRNA-Ile [K14227]
llg_t00340: tRNA-Leu [K14228]
llg_t00380: tRNA-Leu [K14228]
llg_t00390: tRNA-Leu [K14228]
llg_t00540: tRNA-Leu [K14228]
llg_t00550: tRNA-Leu [K14228]
llg_t00240: tRNA-Lys [K14229]
llg_t00490: tRNA-Lys [K14229]
llg_t00140: tRNA-Met [K14230]
llg_t00220: tRNA-Met [K14230]
llg_t00440: tRNA-Met [K14230]
llg_t00010: tRNA-Phe [K14231]
llg_t00100: tRNA-Pro [K14232]
llg_t00130: tRNA-Pro [K14232]
llg_t00370: tRNA-Pro [K14232]
llg_t00080: tRNA-Ser [K14233]
llg_t00320: tRNA-Ser [K14233]
llg_t00420: tRNA-Ser [K14233]
llg_t00480: tRNA-Ser [K14233]
llg_t00030: tRNA-Thr [K14234]
llg_t00330: tRNA-Thr [K14234]
llg_t00530: tRNA-Thr [K14234]
llg_t00020: tRNA-Trp [K14235]
llg_t00280: tRNA-Tyr [K14236]
llg_t00070: tRNA-Val [K14237]
llg_t00090: tRNA-Val [K14237]
llg_t00450: tRNA-Val [K14237]
